Organism: Asparagus officinalis
Source: MapMan bin assignment (PLAZA 5.0)

Genes assigned to this bin (2):
- evm.TU.AsparagusV1_03.1488.V1.1
- evm.TU.AsparagusV1_03.3071.V1.1

MapMan bin: Photosynthesis > calvin cycle > ribulose-1,5-bisphosphat carboxylase/oxygenase (RuBisCo) activity > RuBisCo assembly > assembly factor (RbcX)
Identifier: 1.2.1.2.4
Parent bin: Photosynthesis > calvin cycle > ribulose-1,5-bisphosphat carboxylase/oxygenase (RuBisCo) activity > RuBisCo assembly
